Chorismate biosynthesis in Aliidiomarina haloalkalitolerans

Class: Metabolic intermediate biosynthesis. Proteins placed by automatic annotation (unreviewed entries).

Sub-pathway: chorismate from D-erythrose 4-phosphate and phosphoenolpyruvate
Step 2 of 7: 3-dehydroquinate synthase (EC 4.2.3.4). Genes: aroB (CWE06_09665, A0A432VRE2)
  7-phospho-2-dehydro-3-deoxy-D-arabino-heptonate = 3-dehydroquinate + phosphate [RHEA:21968]
Step 3 of 7: 3-dehydroquinate dehydratase (EC 4.2.1.10). Genes: aroQ (CWE06_06790, A0A432VV23)
  3-dehydroquinate = 3-dehydroshikimate + H2O [RHEA:21096]
Step 4 of 7: shikimate dehydrogenase (NADP(+)) (EC 1.1.1.25). Genes: aroE (CWE06_09145, A0A432VS56)
  shikimate + NADP(+) = 3-dehydroshikimate + NADPH + H(+) [RHEA:17737]
Step 5 of 7: shikimate kinase (EC 2.7.1.71). Genes: aroK (CWE06_09670, A0A432VRB4)
  shikimate + ATP = 3-phosphoshikimate + ADP + H(+) [RHEA:13121]
Step 6 of 7: 3-phosphoshikimate 1-carboxyvinyltransferase (EC 2.5.1.19). Genes: aroA (CWE06_02430, A0A432VZJ9)
  3-phosphoshikimate + phosphoenolpyruvate = 5-O-(1-carboxyvinyl)-3-phosphoshikimate + phosphate [RHEA:21256]
Step 7 of 7: chorismate synthase (EC 4.2.3.5). Genes: aroC (CWE06_03655, A0A432VZ71)
  5-O-(1-carboxyvinyl)-3-phosphoshikimate = chorismate + phosphate [RHEA:21020]
